Organism: Gallus gallus

Receptors in cell-cell communication lists:
1. ITGA3: listed by ConnectomeDB2025; inferred from the human pair; PMID 16413178, 2032285
2. ITGA6 (Integrin alpha-6): listed by ConnectomeDB2025; inferred from the human pair; PMID 12123670, 16413178
3. ITGB1 (Integrin beta-1): listed by ConnectomeDB2025; inferred from the human pair; PMID 12123670, 16413178
4. ITGB4: listed by ConnectomeDB2025; inferred from the human pair; PMID 16413178

Ligand: LAMB3